Thiamine metabolism - Antechinus flavipes (yellow-footed antechinus)
KEGG pathway afz00730
Organism: Antechinus flavipes (yellow-footed antechinus) (Eukaryotes > Animals > Mammals > other Metatheria)
Genes are placed on KEGG's reference pathway by orthology. The organism may not use every step.
Class: Metabolism > Metabolism of cofactors and vitamins

Reactions:
  Thiamin monophosphate => Thiamine. Thiamin monophosphate + H2O <=> Thiamine + Orthophosphate (R02135, EC 3.1.3.1, 3.1.3.2). Catalysed by alkaline phosphatase: ALPL (127555750), ALPI (127563281); low molecular weight phosphotyrosine protein phosphatase: ACP1 (127548571).
  Thiamine => Thiamin diphosphate. ATP + Thiamine <=> AMP + Thiamin diphosphate (R00619, EC 2.7.6.2). Catalysed by thiamine pyrophosphokinase: TPK1 (127538151).
  Thiamin diphosphate => Thiamin monophosphate. Thiamin diphosphate + H2O <=> Thiamin monophosphate + Orthophosphate (R00615, EC 3.6.1.15). Catalysed by nucleoside-triphosphatase: NTPCR (127559655).
  Thiamin triphosphate => Thiamin diphosphate. Thiamin triphosphate + H2O <=> Thiamin diphosphate + Orthophosphate (R00618, EC 3.6.1.28). Catalysed by thiamine-triphosphatase: THTPA (127551068).
  Thiamin diphosphate => Thiamin triphosphate. Thiamin diphosphate + ADP <=> Thiamin triphosphate + AMP (R11319, EC 2.7.4.3). Catalysed by adenylate kinase: AK7 (127549931), AK5 (127563121), AK4 (127563195).
  [Enzyme]-cysteine + L-Cysteine => [Enzyme]-S-sulfanylcysteine. [Enzyme]-cysteine + L-Cysteine <=> [Enzyme]-S-sulfanylcysteine + L-Alanine (R07460, EC 2.8.1.7). Catalysed by cysteine desulfurase: NFS1 (127550366).
